Pathway: Folate biosynthesis - Acutalibacter muris
KEGG pathway amur00790
Organism: Acutalibacter muris (Prokaryotes > Bacteria > Clostridia > Acutalibacter)
Genes are placed on KEGG's reference pathway by orthology. The organism may not use every step.
Class: Metabolism > Metabolism of cofactors and vitamins

Tetrahydrofolate biosynthesis, GTP => THF (module M00126, partly present):
1. GTP => Formamidopyrimidine nucleoside triphosphate. GTP + H2O <=> Formamidopyrimidine nucleoside triphosphate (R00428, EC 3.5.4.16). Catalysed by GTP cyclohydrolase IA: ADH66_18345; GTP cyclohydrolase I: ADH66_08740.
2. Formamidopyrimidine nucleoside triphosphate => 2,5-Diaminopyrimidine nucleoside triphosphate. Formamidopyrimidine nucleoside triphosphate + H2O <=> 2,5-Diaminopyrimidine nucleoside triphosphate + Formate (R05046, EC 3.5.4.16). Catalysed by GTP cyclohydrolase IA: ADH66_18345; GTP cyclohydrolase I: ADH66_08740.
3. 2,5-Diaminopyrimidine nucleoside triphosphate <=> 2,5-Diamino-6-(5'-triphosphoryl-3',4'-trihydroxy-2'-oxopentyl)-amino-4-oxopyrimidine (R05048, EC 3.5.4.16). Catalysed by GTP cyclohydrolase IA: ADH66_18345; GTP cyclohydrolase I: ADH66_08740.
4. 2,5-Diamino-6-(5'-triphosphoryl-3',4'-trihydroxy-2'-oxopentyl)-amino-4-oxopyrimidine => 7,8-Dihydroneopterin 3'-triphosphate. 7,8-Dihydroneopterin 3'-triphosphate + H2O <=> 2,5-Diamino-6-(5'-triphosphoryl-3',4'-trihydroxy-2'-oxopentyl)-amino-4-oxopyrimidine (R04639, EC 3.5.4.16). Catalysed by GTP cyclohydrolase IA: ADH66_18345; GTP cyclohydrolase I: ADH66_08740.
5. 7,8-Dihydroneopterin 3'-triphosphate => Dihydroneopterin phosphate. Reaction R04638. No gene is listed for this step.
6. Dihydroneopterin phosphate => 7,8-Dihydroneopterin. Reaction R04621. No gene is listed for this step.
7. 7,8-Dihydroneopterin => 6-(Hydroxymethyl)-7,8-dihydropterin. 7,8-Dihydroneopterin <=> Glycolaldehyde + 6-(Hydroxymethyl)-7,8-dihydropterin (R03504, EC 4.1.2.25). Catalysed by 7,8-dihydroneopterin aldolase/epimerase/oxygenase: ADH66_18335.
8. 6-(Hydroxymethyl)-7,8-dihydropterin => 6-Hydroxymethyl-7,8-dihydropterin diphosphate. ATP + 6-(Hydroxymethyl)-7,8-dihydropterin <=> AMP + 6-Hydroxymethyl-7,8-dihydropterin diphosphate (R03503, EC 2.7.6.3). Catalysed by 2-amino-4-hydroxy-6-hydroxymethyldihydropteridine diphosphokinase: ADH66_18330.
9. From the product of step 7: 6-(Hydroxymethyl)-7,8-dihydropterin => Dihydropteroate. 6-(Hydroxymethyl)-7,8-dihydropterin + 4-Aminobenzoate <=> Dihydropteroate + H2O (R03066, EC 2.5.1.15). Catalysed by dihydropteroate synthase: ADH66_18340.
10. From the product of step 8: 6-Hydroxymethyl-7,8-dihydropterin diphosphate => Dihydropteroate. 6-Hydroxymethyl-7,8-dihydropterin diphosphate + 4-Aminobenzoate <=> Diphosphate + Dihydropteroate (R03067, EC 2.5.1.15). Catalysed by dihydropteroate synthase: ADH66_18340.
11. Dihydropteroate => Dihydrofolate. ATP + Dihydropteroate + L-Glutamate <=> ADP + Orthophosphate + Dihydrofolate (R02237, EC 6.3.2.12, 6.3.2.17). Catalysed by dihydrofolate synthase / folylpolyglutamate synthase: ADH66_08710.
12. Dihydrofolate <=> Tetrahydrofolate. Reaction R00936 or R00939. No gene is listed for this step.

Further reactions:
  7,8-Dihydroneopterin => 7,8-Dihydroxanthopterin. 7,8-Dihydroneopterin + Oxygen <=> 7,8-Dihydroxanthopterin + Formate + Glycolaldehyde (R11037, EC 1.13.11.81). Catalysed by 7,8-dihydroneopterin aldolase/epimerase/oxygenase: ADH66_18335.
  7,8-Dihydroneopterin <=> 7,8-Dihydromonapterin (R11073, EC 5.1.99.8). Catalysed by 7,8-dihydroneopterin aldolase/epimerase/oxygenase: ADH66_18335.
  Tetrahydrofolate <=> THF-L-glutamate. ATP + Tetrahydrofolate + L-Glutamate <=> ADP + Orthophosphate + THF-L-glutamate (R00942, EC 6.3.2.17). Catalysed by dihydrofolate synthase / folylpolyglutamate synthase: ADH66_08710.
  THF-polyglutamate <=> THF-polyglutamate. ATP + THF-polyglutamate(n) + L-Glutamate <=> ADP + Orthophosphate + THF-polyglutamate(n+1) (R04241, EC 6.3.2.17). Catalysed by dihydrofolate synthase / folylpolyglutamate synthase: ADH66_08710.
